Propanoate metabolism - Malacoplasma iowae
KEGG pathway miw00640
Organism: Malacoplasma iowae (Prokaryotes > Bacteria > Mycoplasmatota > Malacoplasma)
Genes are placed on KEGG's reference pathway by orthology. The organism may not use every step.
Class: Metabolism > Carbohydrate metabolism

Reactions
  Propanoyl-CoA => 2-Oxobutanoate. 2 Oxidized ferredoxin + 2-Oxobutanoate + CoA <=> 2 Reduced ferredoxin + Propanoyl-CoA + CO2 + 2 H+ (R01199, EC 1.2.7.1). Catalysed by pyruvate ferredoxin oxidoreductase gamma subunit: EER00_01175.
  Propanoyl phosphate <=> Propanoyl-CoA. Propanoyl-CoA + Orthophosphate <=> Propanoyl phosphate + CoA (R00921, EC 2.3.1.8). Catalysed by phosphate acetyltransferase: pta (EER00_00345).
  Enzyme N6-(dihydrolipoyl)lysine => Enzyme N6-(lipoyl)lysine. Enzyme N6-(dihydrolipoyl)lysine + NAD+ <=> Enzyme N6-(lipoyl)lysine + NADH + H+ (R07618, EC 1.8.1.4). Catalysed by dihydrolipoyl dehydrogenase: lpdA (EER00_00370).
  Propanoate <=> Propanoyl phosphate. ATP + Propanoate <=> ADP + Propanoyl phosphate (R01353, EC 2.7.2.1). Catalysed by acetate kinase: EER00_02295.
  2-Hydroxybutanoic acid <=> 2-Oxobutanoate. 2-Hydroxybutanoic acid + NAD+ <=> 2-Oxobutanoate + NADH + H+ (R01000, EC 1.1.1.27). Catalysed by L-lactate dehydrogenase: EER00_03625.
